N(7)-methylguanine-tRNA biosynthesis in Ktedonospora formicarum

Class: tRNA modification. Proteins placed by automatic annotation (unreviewed entries).

Member: tRNA (guanine(46)-N(7))-methyltransferase (EC 2.1.1.33). Genes: trmB (KSX_47290, A0A8J3I0I2)
  guanosine(46) in tRNA + S-adenosyl-L-methionine = N(7)-methylguanosine(46) in tRNA + S-adenosyl-L-homocysteine [RHEA:42708]
